Protoheme biosynthesis in Malonomonas rubra DSM 5091

Class: Porphyrin-containing compound metabolism. Proteins placed by automatic annotation (unreviewed entries).

Sub-pathway: protoheme from protoporphyrin-IX
Step 1 of 1: protoporphyrin ferrochelatase (EC 4.98.1.1); coproporphyrin ferrochelatase (EC 4.99.1.9). Genes: hemH (SAMN02745165_02110, A0A1M6ICC0)
  heme b + 2 H(+) = protoporphyrin IX + Fe(2+) [RHEA:22584]
  Fe-coproporphyrin III + 2 H(+) = coproporphyrin III + Fe(2+) [RHEA:49572]
